Phenylalanine, tyrosine and tryptophan biosynthesis in unclassified Clostridiales 5 (metagenomic species pangenome msp_0384)
Subsystem of Gut microbiome atlas model msp_0384, a genome-scale metabolic model of unclassified Clostridiales 5 (metagenomic species pangenome msp_0384). It holds 11 reactions.
The model file names no subsystems; reactions are grouped by the subsystem or pathway that their identifiers have in BiGG, VMH, KEGG or MetaCyc, so a group may be only a fragment of its pathway.

- H2O + Phosphoenolpyruvate + D-Erythrose4-phosphate => Phosphate + H+ + DAHP in the cytosol. Phosphoenolpyruvate:D-erythrose-4-phosphate (EC 2.5.1.54, 4.1.2.15), no gene assigned.
- DAHP => Phosphate + H+ + 5-Dehydroquinate in the cytosol. 2-Dehydro-3-deoxy-D-arabino-heptonate 7-phosphate phosphate-lyase (EC 4.2.3.4, 4.6.1.3), no gene assigned.
- 5-Dehydroquinate => H2O + 3-Dehydroshikimate in the cytosol. 3-Dehydroquinate hydro-lyase (EC 4.2.1.10), no gene assigned.
- NADP + Shikimate <=> NADPH + H+ + 3-Dehydroshikimate in the cytosol. Shikimate:NADP+ 5-oxidoreductase (EC 1.1.1.25, 1.1.1.282), no gene assigned.
- ATP + Shikimate => ADP + 3-phosphoshikimate in the cytosol. ATP:shikimate 3-phosphotransferase (EC 2.7.1.71), no gene assigned.
- Phosphoenolpyruvate + 3-phosphoshikimate <=> Phosphate + H+ + 5-O--1-Carboxyvinyl-3-phosphoshikimate in the cytosol. Phosphoenolpyruvate:3-phosphoshikimate (EC 2.5.1.19), no gene assigned.
- 5-O--1-Carboxyvinyl-3-phosphoshikimate => Phosphate + H+ + Chorismate in the cytosol. 5-O-(1-Carboxyvinyl)-3-phosphoshikimate phosphate-lyase (EC 4.2.3.5), no gene assigned.
- NH3 + Chorismate => H2O + Pyruvate + H+ + Anthranilate in the cytosol. Chorismate pyruvate-lyase (amino-accepting) (EC 4.1.3.27), no gene assigned.
- Anthranilate + PRPP => PPi + N-5-phosphoribosyl-anthranilate in the cytosol. N-(5-Phospho-D-ribosyl)anthranilate:pyrophosphate (EC 2.4.2.18), no gene assigned.
- L-Glutamine + Chorismate => Pyruvate + L-Glutamate + H+ + Anthranilate in the cytosol. Chorismate pyruvate-lyase (amino-accepting) (EC 4.1.3.27), no gene assigned.
- Chorismate => Prephenate in the cytosol. Chorismate pyruvatemutase (EC 5.4.99.5), no gene assigned.